Heme biosynthesis in Candidatus Nitrosocaldus islandicus

Genome GCF_002906215.1 (Nitrososphaerota); 7 of 14 orthologous groups present.

- GlnS, Glutamyl-tRNA synthetase (COG0008; EC 6.1.1.17): CRG89_RS02020 (WP_103286702.1, 586 aa)
  tRNA(Glu) + L-glutamate + ATP = L-glutamyl-tRNA(Glu) + AMP + diphosphate
- HemA, Glutamyl-tRNA reductase (COG0373; EC 1.2.1.70): CRG89_RS08170 (WP_103287756.1, 441 aa)
  (S)-4-amino-5-oxopentanoate + tRNA(Glu) + NADP(+) = L-glutamyl-tRNA(Glu) + NADPH + H(+)
- HemL, Glutamate-1-semialdehyde aminotransferase (COG0001; EC 5.4.3.8): CRG89_RS03730 (WP_197706578.1, 451 aa), CRG89_RS08160 (WP_197706658.1, 440 aa)
  (S)-4-amino-5-oxopentanoate = 5-aminolevulinate
- HemB, Delta-aminolevulinic acid dehydratase (porphobilinogen synthase) (COG0113; EC 4.2.1.24): CRG89_RS08165 (WP_197706657.1, 361 aa)
  2 5-aminolevulinate = porphobilinogen + 2 H2O + H(+)
- HemC, Porphobilinogen deaminase (COG0181; EC 2.5.1.61): CRG89_RS08155 (WP_103287755.1, 321 aa)
  4 porphobilinogen + H2O = hydroxymethylbilane + 4 NH4(+)
- HemD, Uroporphyrinogen-III synthase (COG1587; EC 4.2.1.75): CRG89_RS08145 (WP_103287753.1, 284 aa)
  hydroxymethylbilane = uroporphyrinogen III + H2O
- CysG2, Siroheme synthase (precorrin-2 oxidase/ferrochelatase domain) (COG1648; EC 1.3.1.76): CRG89_RS08175 (WP_103287757.1, 226 aa)
  precorrin-2 + NAD(+) = sirohydrochlorin + NADH + 2 H(+)
Not found in this genome: HemE (COG0407), HemF (COG0408), HemN (COG0635), FldA (COG0716), HemY (COG1232), HemJ (COG1981), HemH (COG0276)
